A KEGG organism pathway
Organism: Bremia lactucae (lettuce downy mildew) (Eukaryotes > Protists > Stramenopiles > Oomycetes)
The steps and any description are KEGG's general ones. This genome's genes are matched to them by orthology.
Only part of this genome's gene assignments is listed here.

## Reaction sequence 1 (genes listed for only part of it)
1. L-Leucine <=> 4-Methyl-2-oxopentanoate. L-Leucine + 2-Oxoglutarate <=> 4-Methyl-2-oxopentanoate + L-Glutamate (R01090, EC 2.6.1.42). Catalysed by branched-chain amino acid aminotransferase: CCR75_008077 (94351803).
2. 4-Methyl-2-oxopentanoate + Enzyme N6-(lipoyl)lysine => [Dihydrolipoyllysine-residue (2-methylpropanoyl)transferase] S-(3-methylbutanoyl)dihydrolipoyllysine. 4-Methyl-2-oxopentanoate + Thiamin diphosphate <=> 3-Methyl-1-hydroxybutyl-ThPP + CO2 (R07601, EC 1.2.4.4). Catalysed by 2-oxoisovalerate dehydrogenase E1 component subunit alpha: CCR75_004946 (94348703); 2-oxoisovalerate dehydrogenase E1 component subunit beta: CCR75_005122 (94348876). Then: 3-Methyl-1-hydroxybutyl-ThPP + Enzyme N6-(lipoyl)lysine <=> [Dihydrolipoyllysine-residue (2-methylpropanoyl)transferase] S-(3-methylbutanoyl)dihydrolipoyllysine + Thiamin diphosphate (R07602, EC 1.2.4.4). Catalysed by 2-oxoisovalerate dehydrogenase E1 component subunit alpha: CCR75_004946; 2-oxoisovalerate dehydrogenase E1 component subunit beta: CCR75_005122.
3. [Dihydrolipoyllysine-residue (2-methylpropanoyl)transferase] S-(3-methylbutanoyl)dihydrolipoyllysine => 3-Methylbutanoyl-CoA + Enzyme N6-(dihydrolipoyl)lysine. Reaction R04097.
4. Enzyme N6-(dihydrolipoyl)lysine => Enzyme N6-(lipoyl)lysine. Enzyme N6-(dihydrolipoyl)lysine + NAD+ <=> Enzyme N6-(lipoyl)lysine + NADH + H+ (R07618, EC 1.8.1.4). Catalysed by dihydrolipoyl dehydrogenase: CCR75_000035 (94343814).
5. From the product of step 3: 3-Methylbutanoyl-CoA => 3-Methylcrotonyl-CoA. 3-Methylbutanoyl-CoA + FAD <=> 3-Methylcrotonyl-CoA + FADH2 (R04095, EC 1.3.8.4). Catalysed by isovaleryl-CoA dehydrogenase: CCR75_000492 (94344270).
6. 3-Methylcrotonyl-CoA => 3-Methylglutaconyl-CoA. ATP + 3-Methylcrotonyl-CoA + HCO3- <=> ADP + Orthophosphate + 3-Methylglutaconyl-CoA (R04138, EC 6.4.1.4). Catalysed by 3-methylcrotonyl-CoA carboxylase alpha subunit: CCR75_005477 (94349229); 3-methylcrotonyl-CoA carboxylase beta subunit: CCR75_004301 (94348058).
7. 3-Methylglutaconyl-CoA <=> (S)-3-Hydroxy-3-methylglutaryl-CoA. Reaction R02085.
8. (S)-3-Hydroxy-3-methylglutaryl-CoA => Acetoacetate. Reaction R01360.

## Further reactions
  Propanoyl-CoA => (S)-Methylmalonyl-CoA. ATP + Propanoyl-CoA + HCO3- <=> ADP + Orthophosphate + (S)-Methylmalonyl-CoA (R01859, EC 6.4.1.3). Catalysed by propionyl-CoA carboxylase alpha subunit: CCR75_006193 (94349935); propionyl-CoA carboxylase beta subunit: CCR75_001141 (94344917), CCR75_001144 (94344920).
  3-Methyl-2-oxobutanoic acid + Thiamin diphosphate => 2-Methyl-1-hydroxypropyl-ThPP. 3-Methyl-2-oxobutanoic acid + Thiamin diphosphate <=> 2-Methyl-1-hydroxypropyl-ThPP + CO2 (R07599, EC 1.2.4.4). Catalysed by 2-oxoisovalerate dehydrogenase E1 component subunit alpha: CCR75_004946; 2-oxoisovalerate dehydrogenase E1 component subunit beta: CCR75_005122.
  2-Methyl-1-hydroxypropyl-ThPP + Enzyme N6-(lipoyl)lysine <=> [Dihydrolipoyllysine-residue (2-methylpropanoyl)transferase] S-(2-methylpropanoyl)dihydrolipoyllysine + Thiamin diphosphate (R07600, EC 1.2.4.4). Catalysed by 2-oxoisovalerate dehydrogenase E1 component subunit alpha: CCR75_004946; 2-oxoisovalerate dehydrogenase E1 component subunit beta: CCR75_005122.
  (S)-3-Methyl-2-oxopentanoic acid + Thiamin diphosphate => 2-Methyl-1-hydroxybutyl-ThPP. (S)-3-Methyl-2-oxopentanoic acid + Thiamin diphosphate <=> 2-Methyl-1-hydroxybutyl-ThPP + CO2 (R07603, EC 1.2.4.4). Catalysed by 2-oxoisovalerate dehydrogenase E1 component subunit alpha: CCR75_004946; 2-oxoisovalerate dehydrogenase E1 component subunit beta: CCR75_005122.
  Enzyme N6-(lipoyl)lysine + 2-Methyl-1-hydroxybutyl-ThPP => [Dihydrolipoyllysine-residue (2-methylpropanoyl)transferase] S-(2-methylbutanoyl)dihydrolipoyllysine + Thiamin diphosphate. 2-Methyl-1-hydroxybutyl-ThPP + Enzyme N6-(lipoyl)lysine <=> [Dihydrolipoyllysine-residue (2-methylpropanoyl)transferase] S-(2-methylbutanoyl)dihydrolipoyllysine + Thiamin diphosphate (R07604, EC 1.2.4.4). Catalysed by 2-oxoisovalerate dehydrogenase E1 component subunit alpha: CCR75_004946; 2-oxoisovalerate dehydrogenase E1 component subunit beta: CCR75_005122.
  (S)-2-Methylbutanoyl-CoA => 2-Methylbut-2-enoyl-CoA. (S)-2-Methylbutanoyl-CoA + Acceptor <=> 2-Methylbut-2-enoyl-CoA + Reduced acceptor (R03172, EC 1.3.8.1, 1.3.8.5). Catalysed by butyryl-CoA dehydrogenase: CCR75_004676 (94348433); short-chain 2-methylacyl-CoA dehydrogenase: CCR75_000585 (94344363), CCR75_004066 (94347827).
  2-Methylbut-2-enoyl-CoA => (2S,3S)-3-Hydroxy-2-methylbutanoyl-CoA. (2S,3S)-3-Hydroxy-2-methylbutanoyl-CoA <=> 2-Methylbut-2-enoyl-CoA + H2O (R04204, EC 4.2.1.17). Catalysed by enoyl-CoA hydratase / long-chain 3-hydroxyacyl-CoA dehydrogenase: CCR75_000985 (94344761).
  (2S,3S)-3-Hydroxy-2-methylbutanoyl-CoA <=> 2-Methylacetoacetyl-CoA. (2S,3S)-3-Hydroxy-2-methylbutanoyl-CoA + NAD+ <=> 2-Methylacetoacetyl-CoA + NADH + H+ (R04203, EC 1.1.1.178, 1.1.1.35). Catalysed by 3-hydroxyacyl-CoA dehydrogenase: CCR75_004945 (94348702); 3-hydroxyacyl-CoA dehydrogenase / 3-hydroxy-2-methylbutyryl-CoA dehydrogenase: CCR75_005002 (94348758).
  2-Methylacetoacetyl-CoA => Propanoyl-CoA + Acetyl-CoA. Propanoyl-CoA + Acetyl-CoA <=> CoA + 2-Methylacetoacetyl-CoA (R00927, EC 2.3.1.16). Catalysed by acetyl-CoA acyltransferase 2: CCR75_007964 (94351691); acetyl-CoA acyltransferase: CCR75_002431 (94346199); acetyl-CoA acyltransferase 1: CCR75_003398 (94347164).
  Acetyl-CoA <=> Acetoacetyl-CoA. 2 Acetyl-CoA <=> CoA + Acetoacetyl-CoA (R00238, EC 2.3.1.16). Catalysed by acetyl-CoA acyltransferase 2: CCR75_007964; acetyl-CoA acyltransferase: CCR75_002431; acetyl-CoA acyltransferase 1: CCR75_003398.
  2-Methylpropanoyl-CoA => 2-Methylprop-2-enoyl-CoA. 2-Methylpropanoyl-CoA + Acceptor <=> 2-Methylprop-2-enoyl-CoA + Reduced acceptor (R02661, EC 1.3.8.1, 1.3.8.5). Catalysed by butyryl-CoA dehydrogenase: CCR75_004676; short-chain 2-methylacyl-CoA dehydrogenase: CCR75_000585, CCR75_004066.
  2-Methylprop-2-enoyl-CoA => (S)-3-Hydroxyisobutyryl-CoA. 2-Methylprop-2-enoyl-CoA + H2O <=> (S)-3-Hydroxyisobutyryl-CoA (R04224, EC 4.2.1.17). Catalysed by enoyl-CoA hydratase / long-chain 3-hydroxyacyl-CoA dehydrogenase: CCR75_000985.
  (S)-3-Hydroxyisobutyryl-CoA => (S)-3-Hydroxyisobutyrate. (S)-3-Hydroxyisobutyryl-CoA + H2O <=> CoA + (S)-3-Hydroxyisobutyrate (R05064, EC 3.1.2.4). Catalysed by 3-hydroxyisobutyryl-CoA hydrolase: CCR75_001151 (94344927).
  (S)-3-Hydroxyisobutyrate <=> (S)-Methylmalonate semialdehyde. (S)-3-Hydroxyisobutyrate + NAD+ <=> (S)-Methylmalonate semialdehyde + NADH + H+ (R05066, EC 1.1.1.31). Catalysed by 3-hydroxyisobutyrate dehydrogenase: CCR75_003953 (94347715).
  (S)-Methylmalonate semialdehyde => Methylmalonate. (S)-Methylmalonate semialdehyde + NAD+ + H2O <=> Methylmalonate + NADH + H+ (R03869, EC 1.2.1.3). Catalysed by aldehyde dehydrogenase family 7 member A1: CCR75_002397 (94346165), CCR75_006647 (94350386).
  3-Methylcrotonyl-CoA <=> 3-Hydroxyisovaleryl-CoA. 3-Hydroxyisovaleryl-CoA <=> 3-Methylcrotonyl-CoA + H2O (R04137, EC 4.2.1.17). Catalysed by enoyl-CoA hydratase / long-chain 3-hydroxyacyl-CoA dehydrogenase: CCR75_000985.
  L-Valine <=> 3-Methyl-2-oxobutanoic acid. L-Valine + 2-Oxoglutarate <=> 3-Methyl-2-oxobutanoic acid + L-Glutamate (R01214, EC 2.6.1.42). Catalysed by branched-chain amino acid aminotransferase: CCR75_008077.
  L-Isoleucine <=> (S)-3-Methyl-2-oxopentanoic acid. L-Isoleucine + 2-Oxoglutarate <=> (S)-3-Methyl-2-oxopentanoic acid + L-Glutamate (R02199, EC 2.6.1.42). Catalysed by branched-chain amino acid aminotransferase: CCR75_008077.
  L-3-Aminoisobutanoate <=> (S)-Methylmalonate semialdehyde. L-3-Aminoisobutanoate + 2-Oxoglutarate <=> (S)-Methylmalonate semialdehyde + L-Glutamate (R04188, EC 2.6.1.22). Catalysed by 4-aminobutyrate aminotransferase / (S)-3-amino-2-methylpropionate transaminase: CCR75_004381 (94348138).

This pathway is Valine, leucine and isoleucine degradation - Bremia lactucae (lettuce downy mildew).
KEGG pathway blac00280
Class: Metabolism > Amino acid metabolism
